# Nucleotide metabolism > deoxynucleotides > catabolism > dCMP deaminase

Organism: Aegilops tauschii
Source: MapMan bin assignment (PLAZA 5.0)

Genes assigned to this bin (1):
- AET3Gv20709100

Identifier: 6.3.3.1
Parent bin: Nucleotide metabolism > deoxynucleotides > catabolism
